One carbon pool by folate - Candidatus Kinetoplastidibacterium blastocrithidiae (ex Strigomonas culicis)
KEGG pathway kbl00670
Organism: Candidatus Kinetoplastidibacterium blastocrithidiae (ex Strigomonas culicis) (Prokaryotes > Bacteria > Betaproteobacteria > Kinetoplastidibacterium)
The steps and any description are KEGG's general ones. This genome's genes are matched to them by orthology.
Class: Metabolism > Metabolism of cofactors and vitamins

C1-unit interconversion, prokaryotes (module M00140, partly present)
1. Tetrahydrofolate <=> 5,10-Methylenetetrahydrofolate. 5,10-Methylenetetrahydrofolate + Glycine + H2O <=> Tetrahydrofolate + L-Serine (R00945, EC 2.1.2.1). Catalysed by glycine hydroxymethyltransferase: glyA (CKBE_00020).
2. 5,10-Methylenetetrahydrofolate <=> 5,10-Methenyltetrahydrofolate. 5,10-Methylenetetrahydrofolate + NADP+ <=> 5,10-Methenyltetrahydrofolate + NADPH (R01220, EC 1.5.1.5). Catalysed by methylenetetrahydrofolate dehydrogenase (NADP+) / methenyltetrahydrofolate cyclohydrolase: folD (CKBE_00421).
3. 5,10-Methenyltetrahydrofolate <=> 10-Formyltetrahydrofolate. 5,10-Methenyltetrahydrofolate + H2O <=> 10-Formyltetrahydrofolate + H+ (R01655, EC 3.5.4.9). Catalysed by methylenetetrahydrofolate dehydrogenase (NADP+) / methenyltetrahydrofolate cyclohydrolase: folD.
4. 10-Formyltetrahydrofolate <=> Tetrahydrofolate. Reaction R00943. No gene is listed for this step.

Further reactions
- L-Methionine => S-Adenosyl-L-methionine. Orthophosphate + Diphosphate + S-Adenosyl-L-methionine <=> ATP + L-Methionine + H2O (R00177, EC 2.5.1.6). Catalysed by S-adenosylmethionine synthetase: metK (CKBE_00096).
- 5,10-Methylenetetrahydrofolate <=> Dihydrofolate. dUMP + 5,10-Methylenetetrahydrofolate <=> Dihydrofolate + dTMP (R02101, EC 2.1.1.45). Catalysed by thymidylate synthase: CKBE_00255.
- Dihydrofolate <=> Tetrahydrofolate. Tetrahydrofolate + NAD+ <=> Dihydrofolate + NADH + H+ (R00936, EC 1.5.1.3). Catalysed by dihydrofolate reductase: folA (CKBE_00254).
- Dihydrofolate <=> Tetrahydrofolate. Tetrahydrofolate + NADP+ <=> Dihydrofolate + NADPH + H+ (R00939, EC 1.5.1.3). Catalysed by dihydrofolate reductase: folA.
- Folinic acid => 5,10-Methenyltetrahydrofolate. ATP + Folinic acid + H+ <=> ADP + Orthophosphate + 5,10-Methenyltetrahydrofolate (R02301, EC 6.3.3.2). Catalysed by 5-formyltetrahydrofolate cyclo-ligase: CKBE_00094.
- 5,10-Methenyltetrahydrofolate => Tetrahydrofolate. 5'-Phosphoribosylglycinamide + 5,10-Methenyltetrahydrofolate + H2O <=> 5'-Phosphoribosyl-N-formylglycinamide + Tetrahydrofolate (R04326, EC 2.1.2.2). Catalysed by phosphoribosylglycinamide formyltransferase 1: purN (CKBE_00360).
- 10-Formyltetrahydrofolate <=> Tetrahydrofolate. 10-Formyltetrahydrofolate + 5'-Phosphoribosylglycinamide <=> Tetrahydrofolate + 5'-Phosphoribosyl-N-formylglycinamide (R04325, EC 2.1.2.2). Catalysed by phosphoribosylglycinamide formyltransferase 1: purN.
- 10-Formyltetrahydrofolate <=> Tetrahydrofolate. 10-Formyltetrahydrofolate + 1-(5'-Phosphoribosyl)-5-amino-4-imidazolecarboxamide <=> Tetrahydrofolate + 1-(5'-Phosphoribosyl)-5-formamido-4-imidazolecarboxamide (R04560, EC 2.1.2.3). Catalysed by phosphoribosylaminoimidazolecarboxamide formyltransferase / IMP cyclohydrolase: purH (CKBE_00651).
- Folate => Tetrahydrofolate. Tetrahydrofolate + 2 NAD+ <=> Folate + 2 NADH + 2 H+ (R00937, EC 1.5.1.3). Catalysed by dihydrofolate reductase: folA.
- Folate => Tetrahydrofolate. Tetrahydrofolate + 2 NADP+ <=> Folate + 2 NADPH + 2 H+ (R00940, EC 1.5.1.3). Catalysed by dihydrofolate reductase: folA.
- Folate <=> Dihydrofolate. Dihydrofolate + NAD+ <=> Folate + NADH + H+ (R02235, EC 1.5.1.3). Catalysed by dihydrofolate reductase: folA.
- Folate <=> Dihydrofolate. Dihydrofolate + NADP+ <=> Folate + NADPH + H+ (R02236, EC 1.5.1.3). Catalysed by dihydrofolate reductase: folA.

Other genes on the map
- CKBE_00424: dihydrolipoyl dehydrogenase [K00382; EC 1.8.1.4]
- CKBE_00553: dihydrolipoyl dehydrogenase [K00382; EC 1.8.1.4]
